# Ubiquinone and other terpenoid-quinone biosynthesis - Chimaeribacter arupi
KEGG pathway caru00130
Organism: Chimaeribacter arupi (Prokaryotes > Bacteria > Enterobacteria > Chimaeribacter)
Derived from the reference map by orthology, which does not show that the pathway is active here.
Class: Metabolism > Metabolism of cofactors and vitamins

Ubiquinone (UQ), also called coenzyme Q, and plastoquinone (PQ) are electron carriers in oxidative phosphorylation and photosynthesis, respectively. The quinoid nucleus of ubiquinone is derived from the shikimate pathway; 4-hydroxybenzoate is directly formed from chorismate in bacteria, while it can be formed from either chorismate or tyrosine in yeast. The following biosynthesis of terpenoid moiety involves reactions of prenylation, decarboxylation, and three hydroxylations alternating with three methylations. The order of these reactions are somewhat different between bacteria and yeast. Phylloquinone (vitamin K1), menaquinone (vitamin K2), and tocopherol (vitamin E) are fat-soluble vitamins. Phylloquinone is a compound present in all photosynthetic plants serving as a cofactor for photosystem I-mediated electron transport. Menaquinone is an obligatory component of the electron-transfer pathway in bacteria.

Menaquinone biosynthesis, chorismate (+ polyprenyl-PP) => menaquinol (module M00116, complete in this genome)
Step 1: Chorismate <=> Isochorismate (R01717, EC 5.4.4.2). Catalysed by menaquinone-specific isochorismate synthase: menF (P0E69_06100).
Step 2: Isochorismate => 2-Succinyl-5-enolpyruvyl-6-hydroxy-3-cyclohexene-1-carboxylate. Isochorismate + 2-Oxoglutarate <=> 2-Succinyl-5-enolpyruvyl-6-hydroxy-3-cyclohexene-1-carboxylate + CO2 (R08165, EC 2.2.1.9). Catalysed by 2-succinyl-5-enolpyruvyl-6-hydroxy-3-cyclohexene-1-carboxylate synthase: menD (P0E69_06105).
Step 3: 2-Succinyl-5-enolpyruvyl-6-hydroxy-3-cyclohexene-1-carboxylate => (1R,6R)-6-Hydroxy-2-succinylcyclohexa-2,4-diene-1-carboxylate. 2-Succinyl-5-enolpyruvyl-6-hydroxy-3-cyclohexene-1-carboxylate <=> (1R,6R)-6-Hydroxy-2-succinylcyclohexa-2,4-diene-1-carboxylate + Pyruvate (R08166, EC 4.2.99.20). Catalysed by 2-succinyl-6-hydroxy-2,4-cyclohexadiene-1-carboxylate synthase: menH (P0E69_06110).
Step 4: (1R,6R)-6-Hydroxy-2-succinylcyclohexa-2,4-diene-1-carboxylate => 2-Succinylbenzoate. 2-Succinylbenzoate + H2O <=> (1R,6R)-6-Hydroxy-2-succinylcyclohexa-2,4-diene-1-carboxylate (R04031, EC 4.2.1.113). Catalysed by o-succinylbenzoate synthase: menC (P0E69_06120).
Step 5: 2-Succinylbenzoate => 2-Succinylbenzoyl-CoA. ATP + 2-Succinylbenzoate + CoA <=> AMP + Diphosphate + 2-Succinylbenzoyl-CoA (R04030, EC 6.2.1.26). Catalysed by o-succinylbenzoate---CoA ligase: menE (P0E69_06125).
Step 6: 2-Succinylbenzoyl-CoA <=> 1,4-Dihydroxy-2-naphthoyl-CoA. 2-Succinylbenzoyl-CoA <=> 1,4-Dihydroxy-2-naphthoyl-CoA + H2O (R07263, EC 4.1.3.36). Catalysed by naphthoate synthase: menB (P0E69_06115).
Step 7: 1,4-Dihydroxy-2-naphthoyl-CoA => 1,4-Dihydroxy-2-naphthoate. 1,4-Dihydroxy-2-naphthoyl-CoA + H2O <=> 1,4-Dihydroxy-2-naphthoate + CoA (R07262, EC 3.1.2.28). Catalysed by 1,4-dihydroxy-2-naphthoyl-CoA hydrolase: P0E69_11595.
Step 8: 1,4-Dihydroxy-2-naphthoate + all-trans-Polyprenyl diphosphate => Demethylmenaquinol. all-trans-Polyprenyl diphosphate + 1,4-Dihydroxy-2-naphthoate <=> Demethylmenaquinol + Diphosphate + CO2 (R10757, EC 2.5.1.74). Catalysed by 1,4-dihydroxy-2-naphthoate polyprenyltransferase: P0E69_19345.
Step 9: Demethylmenaquinol => Menaquinol. Demethylmenaquinol + S-Adenosyl-L-methionine <=> Menaquinol + S-Adenosyl-L-homocysteine (R09736, EC 2.1.1.163). Catalysed by demethylmenaquinone methyltransferase / 2-methoxy-6-polyprenyl-1,4-benzoquinol methylase: ubiE (P0E69_18660).

Ubiquinone biosynthesis, prokaryotes, chorismate (+ polyprenyl-PP) => ubiquinol (module M00117, complete in this genome)
Step 1: Chorismate <=> 4-Hydroxybenzoate. 4-Hydroxybenzoate + Pyruvate <=> Chorismate (R01302, EC 4.1.3.40). Catalysed by chorismate lyase: P0E69_18260.
Step 2: 4-Hydroxybenzoate + all-trans-Polyprenyl diphosphate => 4-Hydroxy-3-polyprenylbenzoate. all-trans-Polyprenyl diphosphate + 4-Hydroxybenzoate <=> 4-Hydroxy-3-polyprenylbenzoate + Diphosphate (R05000, EC 2.5.1.39). Catalysed by 4-hydroxybenzoate polyprenyltransferase: ubiA (P0E69_18255).
Step 3: 4-Hydroxy-3-polyprenylbenzoate => 2-Polyprenylphenol. 2-Polyprenylphenol + CO2 <=> 4-Hydroxy-3-polyprenylbenzoate (R04985, EC 4.1.1.98). Catalysed by 4-hydroxy-3-polyprenylbenzoate decarboxylase: ubiD (P0E69_18610); flavin prenyltransferase: P0E69_05920.
Step 4: 2-Polyprenylphenol => 2-Polyprenyl-6-hydroxyphenol. 2-Polyprenylphenol + NADPH + H+ + Oxygen <=> 2-Polyprenyl-6-hydroxyphenol + NADP+ + H2O (R08768, EC 1.14.13.240). Catalysed by 2-polyprenylphenol 6-hydroxylase: ubiI (P0E69_03785).
Step 5: 2-Polyprenyl-6-hydroxyphenol => 2-Polyprenyl-6-methoxyphenol. 2-Polyprenyl-6-hydroxyphenol + S-Adenosyl-L-methionine <=> 2-Polyprenyl-6-methoxyphenol + S-Adenosyl-L-homocysteine (R08769, EC 2.1.1.222). Catalysed by 2-polyprenyl-6-hydroxyphenyl methylase / 3-demethylubiquinone-9 3-methyltransferase: ubiG (P0E69_06165).
Step 6: 2-Polyprenyl-6-methoxyphenol => 2-Methoxy-6-all-trans-polyprenyl-1,4-benzoquinol. 2-Polyprenyl-6-methoxyphenol + Oxygen <=> 2-Methoxy-6-all-trans-polyprenyl-1,4-benzoquinol + H2O (R12658, EC 1.14.13.-). Catalysed by 2-octaprenyl-6-methoxyphenol hydroxylase: ubiH (P0E69_03780).
Step 7: 2-Methoxy-6-all-trans-polyprenyl-1,4-benzoquinol => 5-Methoxy-2-methyl-3-(all-trans-polyprenyl)benzene-1,4-diol. S-Adenosyl-L-methionine + 2-Methoxy-6-all-trans-polyprenyl-1,4-benzoquinol <=> S-Adenosyl-L-homocysteine + 5-Methoxy-2-methyl-3-(all-trans-polyprenyl)benzene-1,4-diol (R09737, EC 2.1.1.201). Catalysed by demethylmenaquinone methyltransferase / 2-methoxy-6-polyprenyl-1,4-benzoquinol methylase: ubiE.
Step 8: 5-Methoxy-2-methyl-3-(all-trans-polyprenyl)benzene-1,4-diol => 3-Demethylubiquinol. 5-Methoxy-2-methyl-3-(all-trans-polyprenyl)benzene-1,4-diol + Reduced acceptor + Oxygen <=> 3-Demethylubiquinol + Acceptor + H2O (R12067, EC 1.14.99.60). Catalysed by 3-demethoxyubiquinol 3-hydroxylase: ubiF (P0E69_14450).
Step 9: 3-Demethylubiquinol => Ubiquinol. S-Adenosyl-L-methionine + 3-Demethylubiquinol <=> S-Adenosyl-L-homocysteine + Ubiquinol (R12657, EC 2.1.1.64). Catalysed by 2-polyprenyl-6-hydroxyphenyl methylase / 3-demethylubiquinone-9 3-methyltransferase: ubiG.

Ubiquinone biosynthesis, O2-independent, prokaryotes, chorismate (+ polyprenyl-PP) => ubiquinol (module M00989, complete in this genome)
Step 1: Chorismate <=> 4-Hydroxybenzoate. Reaction R01302 (P0E69_18260), as in step 1 of module M00117.
Step 2: 4-Hydroxybenzoate + all-trans-Polyprenyl diphosphate => 4-Hydroxy-3-polyprenylbenzoate. Reaction R05000 (ubiA), as in step 2 of module M00117.
Step 3: 4-Hydroxy-3-polyprenylbenzoate => 2-Polyprenylphenol. Reaction R04985 (ubiD, P0E69_05920), as in step 3 of module M00117.
Step 4: 2-Polyprenylphenol => 2-Polyprenyl-6-hydroxyphenol. 2-Polyprenylphenol + Prephenate + Acceptor <=> 2-Polyprenyl-6-hydroxyphenol + Phenylpyruvate + CO2 + Reduced acceptor (R13439, EC 1.97.1.15). Catalysed by 2-(all-trans-polyprenyl)phenol 6-hydroxylase (prephenate) UbiU: P0E69_02710; 2-(all-trans-polyprenyl)phenol 6-hydroxylase (prephenate) UbiV: P0E69_02705.
Step 5: 2-Polyprenyl-6-hydroxyphenol => 2-Polyprenyl-6-methoxyphenol. Reaction R08769 (ubiG), as in step 5 of module M00117.
Step 6: 2-Polyprenyl-6-methoxyphenol => 2-Methoxy-6-all-trans-polyprenyl-1,4-benzoquinol. 2-Polyprenyl-6-methoxyphenol + Prephenate + Acceptor <=> 2-Methoxy-6-all-trans-polyprenyl-1,4-benzoquinol + Phenylpyruvate + CO2 + Reduced acceptor (R13440, EC 1.97.1.15). Catalysed by 2-(all-trans-polyprenyl)phenol 6-hydroxylase (prephenate) UbiU: P0E69_02710; 2-(all-trans-polyprenyl)phenol 6-hydroxylase (prephenate) UbiV: P0E69_02705.
Step 7: 2-Methoxy-6-all-trans-polyprenyl-1,4-benzoquinol => 5-Methoxy-2-methyl-3-(all-trans-polyprenyl)benzene-1,4-diol. Reaction R09737 (ubiE), as in step 7 of module M00117.
Step 8: 5-Methoxy-2-methyl-3-(all-trans-polyprenyl)benzene-1,4-diol => 3-Demethylubiquinol. 5-Methoxy-2-methyl-3-(all-trans-polyprenyl)benzene-1,4-diol + Prephenate + Acceptor <=> 3-Demethylubiquinol + Phenylpyruvate + CO2 + Reduced acceptor (R13441, EC 1.97.1.15). Catalysed by 2-(all-trans-polyprenyl)phenol 6-hydroxylase (prephenate) UbiU: P0E69_02710; 2-(all-trans-polyprenyl)phenol 6-hydroxylase (prephenate) UbiV: P0E69_02705.
Step 9: 3-Demethylubiquinol => Ubiquinol. Reaction R12657 (ubiG), as in step 9 of module M00117.

Further reactions
* Phylloquinone => Phylloquinol. Phylloquinone + NADH + H+ <=> Phylloquinol + NAD+ (R03816, EC 1.6.5.2). Catalysed by NAD(P)H dehydrogenase (quinone): P0E69_22155; NAD(P)H dehydrogenase (quinone): P0E69_15625.
* Links 2-Polyprenyl-3-methyl-6-methoxy-1,4-benzoquinone and 2-Polyprenyl-3-methyl-5-hydroxy-6-methoxy-1,4-benzoquinone. 2-Polyprenyl-3-methyl-6-methoxy-1,4-benzoquinone + Reduced acceptor + Oxygen <=> 2-Polyprenyl-3-methyl-5-hydroxy-6-methoxy-1,4-benzoquinone + Acceptor + H2O (R08775, EC 1.14.13.-). Catalysed by 3-demethoxyubiquinol 3-hydroxylase: ubiF.
* Menaquinone => Menaquinol. Menaquinone + H+ + NADH <=> Menaquinol + NAD+ (R02964, EC 1.6.5.2). Catalysed by NAD(P)H dehydrogenase (quinone): P0E69_22155; NAD(P)H dehydrogenase (quinone): P0E69_15625.
* 2-Polyprenyl-6-methoxyphenol + Oxygen <=> 2-Polyprenyl-6-methoxy-1,4-benzoquinone + H2O (R08773, EC 1.14.13.-). Catalysed by 2-octaprenyl-6-methoxyphenol hydroxylase: ubiH.
* 2-Polyprenyl-6-methoxy-1,4-benzoquinone + S-Adenosyl-L-methionine <=> 2-Polyprenyl-3-methyl-6-methoxy-1,4-benzoquinone + S-Adenosyl-L-homocysteine (R08774). Catalysed by demethylmenaquinone methyltransferase / 2-methoxy-6-polyprenyl-1,4-benzoquinol methylase: ubiE.

Other genes on the map
* P0E69_02715: SCP2 domain-containing protein [K24843]

Modules complete in this genome
* Menaquinone biosynthesis, chorismate (+ polyprenyl-PP) => menaquinol (M00116)
* Ubiquinone biosynthesis, prokaryotes, chorismate (+ polyprenyl-PP) => ubiquinol (M00117)
* Ubiquinone biosynthesis, O2-independent, prokaryotes, chorismate (+ polyprenyl-PP) => ubiquinol (M00989)
